A KEGG organism pathway
Organism: Phreatobacter cathodiphilus (Prokaryotes > Bacteria > Alphaproteobacteria > Phreatobacter)
Derived from the reference map by orthology, which does not show that the pathway is active here.

Reaction sequence 1 (genes listed for only part of it):
1. Pyruvate => (R)-2-Methylmalate. Reaction R07399. No gene is listed for this step.
2. (R)-2-Methylmalate <=> 2-Methylmaleate. (R)-2-Methylmalate <=> 2-Methylmaleate + H2O (R03896, EC 4.2.1.35). Catalysed by 3-isopropylmalate/(R)-2-methylmalate dehydratase large subunit: leuC (C6569_04680), leuC (C6569_14090); 3-isopropylmalate/(R)-2-methylmalate dehydratase small subunit: leuD (C6569_04675), leuD (C6569_21000).
3. 2-Methylmaleate <=> D-erythro-3-Methylmalate. 2-Methylmaleate + H2O <=> D-erythro-3-Methylmalate (R03898, EC 4.2.1.35). Catalysed by 3-isopropylmalate/(R)-2-methylmalate dehydratase large subunit: leuC; 3-isopropylmalate/(R)-2-methylmalate dehydratase small subunit: leuD.
4. D-erythro-3-Methylmalate <=> 2-Oxobutanoate. 2-Oxobutanoate + CO2 + NADH + H+ <=> D-erythro-3-Methylmalate + NAD+ (R00994, EC 1.1.1.85). Catalysed by 3-isopropylmalate dehydrogenase: leuB (C6569_20165).

Further reactions:
  Pyruvate => (S)-2-Acetolactate. (S)-2-Acetolactate + CO2 <=> 2 Pyruvate (R00226, EC 2.2.1.6). Catalysed by acetolactate synthase I/II/III large subunit: C6569_00850, C6569_01200, C6569_01970, C6569_13850, C6569_15315, C6569_17575; acetolactate synthase I/III small subunit: C6569_01185.
  Propanoyl-CoA + Glyoxylate <=> L-erythro-3-Methylmalyl-CoA (R00934, EC 4.1.3.24). Catalysed by malyl-CoA/(S)-citramalyl-CoA lyase: C6569_07730.
  L-erythro-3-Methylmalyl-CoA <=> 2-Methylfumaryl-CoA. L-erythro-3-Methylmalyl-CoA <=> 2-Methylfumaryl-CoA + H2O (R05076, EC 4.2.1.148). Catalysed by 2-methylfumaryl-CoA hydratase: C6569_01280.
  Itaconate <=> Itaconyl-CoA. ATP + Itaconate + CoA <=> ADP + Orthophosphate + Itaconyl-CoA (R02404, EC 6.2.1.5). Catalysed by succinyl-CoA synthetase alpha subunit: C6569_01335.
  Itaconyl-CoA <=> Itaconate. Succinyl-CoA + Itaconate <=> Succinate + Itaconyl-CoA (R02407, EC 2.8.3.-). Catalysed by itaconate CoA-transferase: C6569_02155.
  (3S)-Citramalyl-CoA <=> Pyruvate. (3S)-Citramalyl-CoA <=> Acetyl-CoA + Pyruvate (R00237, EC 4.1.3.25). Catalysed by malyl-CoA/(S)-citramalyl-CoA lyase: C6569_07730.
  (3S)-Citramalyl-CoA <=> Itaconyl-CoA. (3S)-Citramalyl-CoA <=> Itaconyl-CoA + H2O (R02491, EC 4.2.1.56). Catalysed by itaconyl-CoA hydratase: C6569_20835.
  (S)-2-Methylmalate <=> (3S)-Citramalyl-CoA. Succinyl-CoA + (S)-2-Methylmalate <=> Succinate + (3S)-Citramalyl-CoA (R03154, EC 2.8.3.22). Catalysed by itaconate CoA-transferase: C6569_02155.

This pathway is C5-Branched dibasic acid metabolism - Phreatobacter cathodiphilus.
KEGG pathway phr00660
Class: Metabolism > Carbohydrate metabolism
